Peptidoglycan biosynthesis in Agathobacter rectalis ATCC 33656

Class: Cell wall biogenesis. Proteins placed by automatic annotation (unreviewed entries).

Member: D-alanine--D-alanine ligase (EC 6.3.2.4). Genes: ddl (EUBREC_2937, C4ZI29)
  2 D-alanine + ATP = D-alanyl-D-alanine + ADP + phosphate + H(+) [RHEA:11224]
Member: glutamate racemase (EC 5.1.1.3). Genes: murI (EUBREC_0684, C4ZCW6)
  L-glutamate = D-glutamate [RHEA:12813]
Member: UDP-N-acetylmuramoyl-L-alanine--D-glutamate ligase (EC 6.3.2.9). Genes: murD (EUBREC_2250, C4ZD26)
  UDP-N-acetyl-alpha-D-muramoyl-L-alanine + D-glutamate + ATP = UDP-N-acetyl-alpha-D-muramoyl-L-alanyl-D-glutamate + ADP + phosphate + H(+) [RHEA:16429]
Member: UDP-N-acetylglucosamine 1-carboxyvinyltransferase (EC 2.5.1.7). Genes: murA (EUBREC_0461, C4ZBW2)
  phosphoenolpyruvate + UDP-N-acetyl-alpha-D-glucosamine = UDP-N-acetyl-3-O-(1-carboxyvinyl)-alpha-D-glucosamine + phosphate [RHEA:18681]
Member: UDP-N-acetylmuramoyl-L-alanyl-D-glutamate--2,6-diaminopimelate ligase (EC 6.3.2.13). Genes: murE (EUBREC_1478, C4Z901)
  UDP-N-acetyl-alpha-D-muramoyl-L-alanyl-D-glutamate + meso-2,6-diaminopimelate + ATP = UDP-N-acetyl-alpha-D-muramoyl-L-alanyl-gamma-D-glutamyl-meso-2,6-diaminopimelate + ADP + phosphate + H(+) [RHEA:23676]
Member: peptidoglycan glycosyltransferase (EC 2.4.99.28). Genes: EUBREC_3151 (C4Z8Q1), EUBREC_0703 (C4ZEH4)
  [GlcNAc-(1->4)-Mur2Ac(oyl-L-Ala-gamma-D-Glu-L-Lys-D-Ala-D-Ala)](n)-di-trans,octa-cis-undecaprenyl diphosphate + beta-D-GlcNAc-(1->4)-Mur2Ac(oyl-L-Ala-gamma-D-Glu-L-Lys-D-Ala-D-Ala)-di-trans,octa-cis-undecaprenyl diphosphate = [GlcNAc-(1->4)-Mur2Ac(oyl-L-Ala-gamma-D-Glu-L-Lys-D-Ala-D-Ala)](n+1)-di-trans,octa-cis-undecaprenyl diphosphate + di-trans,octa-cis-undecaprenyl diphosphate + H(+) [RHEA:23708]
Member: UDP-N-acetylmuramoyl-tripeptide--D-alanyl-D-alanine ligase (EC 6.3.2.10). Genes: murF (EUBREC_2936, C4ZI28)
  D-alanyl-D-alanine + UDP-N-acetyl-alpha-D-muramoyl-L-alanyl-gamma-D-glutamyl-meso-2,6-diaminopimelate + ATP = UDP-N-acetyl-alpha-D-muramoyl-L-alanyl-gamma-D-glutamyl-meso-2,6-diaminopimeloyl-D-alanyl-D-alanine + ADP + phosphate + H(+) [RHEA:28374]
Member: undecaprenyldiphospho-muramoylpentapeptide beta-N-acetylglucosaminyltransferase (EC 2.4.1.227). Genes: murG (EUBREC_0054, C4Z9L1)
  di-trans,octa-cis-undecaprenyl diphospho-N-acetyl-alpha-D-muramoyl-L-alanyl-D-glutamyl-meso-2,6-diaminopimeloyl-D-alanyl-D-alanine + UDP-N-acetyl-alpha-D-glucosamine = di-trans,octa-cis-undecaprenyl diphospho-[N-acetyl-alpha-D-glucosaminyl-(1->4)]-N-acetyl-alpha-D-muramoyl-L-alanyl-D-glutamyl-meso-2,6-diaminopimeloyl-D-alanyl-D-alanine + UDP + H(+) [RHEA:31227]
Other members. Genes: EUBREC_2315 (C4ZD86), EUBREC_2635 (C4ZGU4), EUBREC_2775 (C4ZHL8)
